Nicotinate and nicotinamide metabolism - Olivibacter sp. LS-1
KEGG pathway oli00760
Organism: Olivibacter sp. LS-1 (Prokaryotes > Bacteria > Bacteroidota > Olivibacter)
Genes are placed on KEGG's reference pathway by orthology. The organism may not use every step.
Class: Metabolism > Metabolism of cofactors and vitamins

NAD biosynthesis, aspartate => quinolinate => NAD (module M00115, complete in this genome):
Step 1: L-Aspartate => Iminoaspartate. L-Aspartate + Oxygen <=> Iminoaspartate + Hydrogen peroxide (R00481, EC 1.4.3.16). Catalysed by L-aspartate oxidase: nadB (FKG96_03435).
Step 2: Iminoaspartate => Quinolinate. Quinolinate + 2 H2O + Orthophosphate <=> Iminoaspartate + Glycerone phosphate (R04292, EC 2.5.1.72). Catalysed by quinolinate synthase: nadA (FKG96_03430).
Step 3: Quinolinate => Nicotinate D-ribonucleotide. Nicotinate D-ribonucleotide + Diphosphate + CO2 <=> Quinolinate + 5-Phospho-alpha-D-ribose 1-diphosphate (R03348, EC 2.4.2.19). Catalysed by nicotinate-nucleotide pyrophosphorylase (carboxylating): nadC (FKG96_12750).
Step 4: Nicotinate D-ribonucleotide <=> Deamino-NAD+. ATP + Nicotinate D-ribonucleotide <=> Diphosphate + Deamino-NAD+ (R03005, EC 2.7.7.18). Catalysed by nicotinate-nucleotide adenylyltransferase: FKG96_04505.
Step 5: Deamino-NAD+ => NAD+. ATP + Deamino-NAD+ + L-Glutamine + H2O <=> AMP + Diphosphate + NAD+ + L-Glutamate (R00257, EC 6.3.5.1). Catalysed by NAD+ synthase (glutamine-hydrolysing): FKG96_23690.

Further reactions:
Nicotinate => 6-Hydroxynicotinate. Nicotinate + H2O + 2 Ferricytochrome <=> 6-Hydroxynicotinate + 2 Ferrocytochrome + 2 H+ (R09473, EC 1.17.2.1). Catalysed by nicotinate dehydrogenase subunit A: FKG96_02875, FKG96_18055; nicotinate dehydrogenase subunit B: FKG96_02880, FKG96_18060.
Succinate semialdehyde => Succinate. Succinate semialdehyde + NAD+ + H2O <=> Succinate + NADH + H+ (R00713, EC 1.2.1.16). Catalysed by succinate-semialdehyde dehydrogenase / glutarate-semialdehyde dehydrogenase: FKG96_23795.
Succinate semialdehyde => Succinate. Succinate semialdehyde + NADP+ + H2O <=> Succinate + NADPH + H+ (R00714, EC 1.2.1.16, 1.2.1.79). Catalysed by succinate-semialdehyde dehydrogenase / glutarate-semialdehyde dehydrogenase: FKG96_23795.
Nicotinate D-ribonucleotide <=> Nicotinate. Nicotinate D-ribonucleotide + Diphosphate + ADP + Orthophosphate <=> Nicotinate + 5-Phospho-alpha-D-ribose 1-diphosphate + ATP + H2O + H+ (R01724, EC 6.3.4.21). Catalysed by nicotinate phosphoribosyltransferase: pncB (FKG96_13125).
Nicotinate D-ribonucleotide => Nicotinate D-ribonucleoside. Nicotinate D-ribonucleotide + H2O <=> Nicotinate D-ribonucleoside + Orthophosphate (R03346, EC 3.1.3.5). Catalysed by 5'-nucleotidase: FKG96_14830; 5'/3'-nucleotidase: surE (FKG96_14395), surE (FKG96_23455).
Nicotinate D-ribonucleoside <=> Nicotinate. Nicotinate D-ribonucleoside + Orthophosphate <=> Nicotinate + alpha-D-Ribose 1-phosphate + H+ (R02295, EC 2.4.2.1). Catalysed by purine-nucleoside phosphorylase: FKG96_25320.
Nicotinamide => Nicotinate. Nicotinamide + H2O <=> Nicotinate + Ammonia (R01268, EC 3.5.1.19). Catalysed by nicotinamidase/pyrazinamidase: pncA (FKG96_07810).
Nicotinamide D-ribonucleotide <=> NAD+. ATP + Nicotinamide D-ribonucleotide <=> Diphosphate + NAD+ (R00137, EC 2.7.7.18). Catalysed by nicotinate-nucleotide adenylyltransferase: FKG96_04505.
NAD+ => NADP+. ATP + NAD+ <=> ADP + NADP+ (R00104, EC 2.7.1.23). Catalysed by NAD+ kinase: FKG96_23590.
NAD+ => Nicotinamide. NAD+ + Histone N6-acetyl-L-lysine + H2O <=> Nicotinamide + Histone-L-lysine + O-Acetyl-ADP-ribose + H+ (R10633, EC 2.3.1.286). Catalysed by NAD-dependent protein deacetylase/lipoamidase: FKG96_14640.
NAD+ => Nicotinamide. NAD+ + Protein N6-acetyl-L-lysine + H2O <=> Nicotinamide + Protein lysine + O-Acetyl-ADP-ribose + H+ (R10634, EC 2.3.1.286). Catalysed by NAD-dependent protein deacetylase/lipoamidase: FKG96_14640.
Nicotinamide D-ribonucleotide => Nicotinate D-ribonucleotide. Nicotinamide D-ribonucleotide + H2O <=> Nicotinate D-ribonucleotide + Ammonia (R02322, EC 3.5.1.42). Catalysed by nicotinamide-nucleotide amidase: FKG96_15890.
Nicotinamide D-ribonucleotide => Nicotinamide-beta-riboside. Nicotinamide D-ribonucleotide + H2O <=> Nicotinamide-beta-riboside + Orthophosphate (R02323, EC 3.1.3.5). Catalysed by 5'-nucleotidase: FKG96_14830; 5'/3'-nucleotidase: surE.
Nicotinamide-beta-riboside <=> Nicotinamide. Nicotinamide-beta-riboside + Orthophosphate <=> Nicotinamide + alpha-D-Ribose 1-phosphate (R02294, EC 2.4.2.1). Catalysed by purine-nucleoside phosphorylase: FKG96_25320.

Modules complete in this genome:
NAD biosynthesis, aspartate => quinolinate => NAD (M00115)
